KBase model GCF_000195915.1: Transport
Organism: Thermoplasma acidophilum DSM 1728
32 reactions and 16 genes.
The model file names no subsystems; reactions are grouped by the subsystem or pathway that their identifiers have in BiGG, VMH, KEGG or MetaCyc, so a group may be only a fragment of its pathway.

1. Lead (Pb+2) ABC transporter (rxn10344_c0)
   H2O [cytosol] + ATP [cytosol] + Pb [cytosol] → ADP [cytosol] + Phosphate [cytosol] + H+ [cytosol] + Pb [extracellular space]
   Genes: TA_RS05410

2. oligopeptide-transporting ATPase (rxn05542_c0), EC 3.6.3.23, 3.A.1.5.-
   H2O [cytosol] + ATP [cytosol] + L-alanylglycine [extracellular space] → ADP [cytosol] + Phosphate [cytosol] + H+ [cytosol] + L-alanylglycine [cytosol]
   Genes: TA_RS01360 or (TA_RS01340 and TA_RS06865 and TA_RS01415)

3. Dipeptide transport via ABC system (ala-thr) (rxn05545_c0), EC 3.A.1.5.-
   H2O [cytosol] + ATP [cytosol] + ala-L-Thr-L [extracellular space] → ADP [cytosol] + Phosphate [cytosol] + H+ [cytosol] + ala-L-Thr-L [cytosol]
   Genes: TA_RS01360 or (TA_RS01340 and TA_RS01415 and TA_RS06865)

4. Dipeptide transport via ABC system (ala-glu) (rxn05541_c0), EC 3.A.1.5.-
   H2O [cytosol] + ATP [cytosol] + ala-L-glu-L [extracellular space] → ADP [cytosol] + Phosphate [cytosol] + H+ [cytosol] + ala-L-glu-L [cytosol]
   Genes: TA_RS01360 or (TA_RS01340 and TA_RS01415 and TA_RS06865)

5. oligopeptide-transporting ATPase (rxn05539_c0), EC 3.6.3.23, 3.A.1.5.-
   H2O [cytosol] + ATP [cytosol] + Cys-Gly [extracellular space] → ADP [cytosol] + Phosphate [cytosol] + H+ [cytosol] + Cys-Gly [cytosol]
   Genes: TA_RS01360 or (TA_RS01340 and TA_RS01415 and TA_RS06865)

6. oligopeptide-transporting ATPase (rxn05535_c0), EC 3.6.3.23, 3.A.1.5.-
   H2O [cytosol] + ATP [cytosol] + Gly-Met [extracellular space] → ADP [cytosol] + Phosphate [cytosol] + H+ [cytosol] + Gly-Met [cytosol]
   Genes: TA_RS01360 or (TA_RS01340 and TA_RS01415 and TA_RS06865)

7. cytochrome oxidase bo3 (ubiquinol-8: 2.5 protons) (rxn10113_c0)
   0.5 O2 [cytosol] + 2.5 H+ [cytosol] + Ubiquinol-8 [cytosol] → H2O [cytosol] + 2.5 H+ [extracellular space] + Ubiquinone-8 [cytosol]
   Genes: (TA_RS05125 and TA_RS05130 and TA_RS07685 and TA_RS07690) or TA_RS05180 or (TA_RS06325 and TA_RS06320 and TA_RS06355 and TA_RS06350)

8. oligopeptide-transporting ATPase (rxn05533_c0), EC 3.6.3.23, 3.A.1.5.-
   H2O [cytosol] + ATP [cytosol] + ala-L-asp-L [extracellular space] → ADP [cytosol] + Phosphate [cytosol] + H+ [cytosol] + ala-L-asp-L [cytosol]
   Genes: TA_RS01360 or (TA_RS01340 and TA_RS06865 and TA_RS01415)

9. Gly-Phe ABC transporters (rxn12850_c0), EC 3.A.1.5.-
   H2O [cytosol] + ATP [cytosol] + Gly-Phe [extracellular space] → ADP [cytosol] + Phosphate [cytosol] + H+ [cytosol] + Gly-Phe [cytosol]
   Genes: TA_RS01360 or (TA_RS01340 and TA_RS06865 and TA_RS01415)

10. Gly-Cys ABC transporters (rxn12848_c0), EC 3.A.1.5.-
   H2O [cytosol] + ATP [cytosol] + Gly-Cys [extracellular space] → ADP [cytosol] + Phosphate [cytosol] + H+ [cytosol] + Gly-Cys [cytosol]
   Genes: TA_RS01360 or (TA_RS01340 and TA_RS01415 and TA_RS06865)

11. oligopeptide-transporting ATPase (rxn05547_c0), EC 3.6.3.23, 3.A.1.5.-
   H2O [cytosol] + ATP [cytosol] + Gly-Gln [extracellular space] → ADP [cytosol] + Phosphate [cytosol] + H+ [cytosol] + Gly-Gln [cytosol]
   Genes: TA_RS01360 or (TA_RS01340 and TA_RS01415 and TA_RS06865)

12. cytosine transport in via proton symport (rxn05527_c0)
   H+ [extracellular space] + Cytosine [extracellular space] ⇌ H+ [cytosol] + Cytosine [cytosol]
   Genes: TA_RS03080

13. Mg2+-importing ATPase (rxn10571_c0), EC 3.6.3.2, 7.2.2.m
   H2O [cytosol] + ATP [cytosol] + Mg [extracellular space] → ADP [cytosol] + Phosphate [cytosol] + H+ [cytosol] + Mg [cytosol]

14. Gly-Try ABC transporters (rxn12851_c0), EC 3.A.1.5.-
   H2O [cytosol] + ATP [cytosol] + Gly-Tyr [extracellular space] → ADP [cytosol] + Phosphate [cytosol] + H+ [cytosol] + Gly-Tyr [cytosol]
   Genes: TA_RS01360 or (TA_RS01340 and TA_RS06865 and TA_RS01415)

15. chlorideion transport out via diffusion (rxn10473_c0)
   Cl- [cytosol] ⇌ Cl- [extracellular space]
   Genes: TA_RS07585

16. oligopeptide-transporting ATPase (rxn05544_c0), EC 3.6.3.23, 3.A.1.5.-
   H2O [cytosol] + ATP [cytosol] + Ala-Leu [extracellular space] → ADP [cytosol] + Phosphate [cytosol] + H+ [cytosol] + Ala-Leu [cytosol]
   Genes: TA_RS01360 or (TA_RS01340 and TA_RS06865 and TA_RS01415)

17. oligopeptide-transporting ATPase (rxn05537_c0), EC 3.6.3.23
   H2O [cytosol] + ATP [cytosol] + gly-asp-L [extracellular space] → ADP [cytosol] + Phosphate [cytosol] + H+ [cytosol] + gly-asp-L [cytosol]
   Genes: TA_RS01360 or (TA_RS01340 and TA_RS06865 and TA_RS01415)

18. Dipeptide transport via ABC system (gly-pro-L) (rxn05538_c0), EC 3.A.1.5.-
   H2O [cytosol] + ATP [cytosol] + gly-pro-L [extracellular space] → ADP [cytosol] + Phosphate [cytosol] + H+ [cytosol] + gly-pro-L [cytosol]
   Genes: TA_RS01360 or (TA_RS01340 and TA_RS06865 and TA_RS01415)

19. Gly-Leu ABC transporters (rxn12849_c0), EC 3.A.1.5.-
   H2O [cytosol] + ATP [cytosol] + Gly-Leu [extracellular space] → ADP [cytosol] + Phosphate [cytosol] + H+ [cytosol] + Gly-Leu [cytosol]
   Genes: TA_RS01360 or (TA_RS01340 and TA_RS01415 and TA_RS06865)

20. O2 transport via diffusion (rxn05468_c0)
   O2 [extracellular space] ⇌ O2 [cytosol]

21. Dipeptide transport via ABC system (gly-glu) (rxn05534_c0)
   H2O [cytosol] + ATP [cytosol] + gly-glu-L [extracellular space] → ADP [cytosol] + Phosphate [cytosol] + H+ [cytosol] + gly-glu-L [cytosol]
   Genes: TA_RS01360 or (TA_RS01340 and TA_RS01415 and TA_RS06865)

22. oligopeptide-transporting ATPase (rxn05540_c0), EC 3.6.3.23, 3.A.1.5.-
   H2O [cytosol] + ATP [cytosol] + Ala-Gln [extracellular space] → ADP [cytosol] + Phosphate [cytosol] + H+ [cytosol] + Ala-Gln [cytosol]
   Genes: TA_RS01360 or (TA_RS01340 and TA_RS01415 and TA_RS06865)

23. Dipeptide transport via ABC system (met-ala) (rxn05536_c0), EC 3.A.1.5.-
   H2O [cytosol] + ATP [cytosol] + met-L-ala-L [extracellular space] → ADP [cytosol] + Phosphate [cytosol] + H+ [cytosol] + met-L-ala-L [cytosol]
   Genes: TA_RS01360 or (TA_RS01340 and TA_RS01415 and TA_RS06865)

24. Dipeptide transport via ABC system (gly-asn) (rxn05546_c0), EC 3.A.1.5.-
   H2O [cytosol] + ATP [cytosol] + gly-asn-L [extracellular space] → ADP [cytosol] + Phosphate [cytosol] + H+ [cytosol] + gly-asn-L [cytosol]
   Genes: TA_RS01360 or (TA_RS01340 and TA_RS06865 and TA_RS01415)

25. oligopeptide-transporting ATPase (rxn05543_c0), EC 3.6.3.23, 3.A.1.5.-
   H2O [cytosol] + ATP [cytosol] + Ala-His [extracellular space] → ADP [cytosol] + Phosphate [cytosol] + H+ [cytosol] + Ala-His [cytosol]
   Genes: TA_RS01360 or (TA_RS01340 and TA_RS06865 and TA_RS01415)

26. CO2 transporter via diffusion (rxn05467_c0)
   CO2 [extracellular space] ⇌ CO2 [cytosol]

27. ZN2t4 (rxn05315_c0)
   Zn2+ [extracellular space] + H+ [cytosol] + K+ [cytosol] → Zn2+ [cytosol] + H+ [extracellular space] + K+ [extracellular space]

28. sulfate transport in via proton symport (rxn05651_c0), EC 2.A.53.-.-
   Sulfate [extracellular space] + H+ [extracellular space] → Sulfate [cytosol] + H+ [cytosol]

29. Ammonia transport via diffusion (rxn05466_c0)
   NH3 [extracellular space] → NH3 [cytosol]

30. cobalt transport in/out via permease (no H+) (rxn10474_c0)
   Co2+ [extracellular space] → Co2+ [cytosol]

31. Copper transport via ABC system (rxn10481_c0)
   H2O [cytosol] + ATP [cytosol] + Cu2+ [extracellular space] → ADP [cytosol] + Phosphate [cytosol] + Cu2+ [cytosol] + H+ [cytosol]
   Genes: TA_RS05410

32. Copper-transporting ATPase (rxn05528_c0), EC 3.6.3.-, 3.6.3.4, 3.A.3.-.-
   H2O [cytosol] + ATP [cytosol] + Cu2+ [cytosol] → ADP [cytosol] + Phosphate [cytosol] + Cu2+ [extracellular space] + H+ [cytosol]
   Genes: TA_RS05410

Genes: TA_RS05410, TA_RS01360, TA_RS01340, TA_RS06865, TA_RS01415, TA_RS05125, TA_RS05130, TA_RS07685, TA_RS07690, TA_RS05180, TA_RS06325, TA_RS06320, TA_RS06355, TA_RS06350, TA_RS03080, TA_RS07585